Glycerol degradation via glycerol kinase pathway in Salinisphaera orenii subsp. orenii MK-B5

Class: Polyol metabolism. Proteins placed by automatic annotation (unreviewed entries).

Sub-pathway: sn-glycerol 3-phosphate from glycerol
Step 1 of 1: glycerol kinase (EC 2.7.1.30). Genes: glpK (SAOR_14075, A0A423PGF3)
  glycerol + ATP = sn-glycerol 3-phosphate + ADP + H(+) [RHEA:21644]
